glysoja_026217 targets
Glycine soja, PlantRegMap

Method: promoter scan with the factor's binding motif, no further support

Genes with the motif in their promoter (319):
glysoja_031442 glysoja_013490 glysoja_036236 glysoja_031732 glysoja_013991 glysoja_032284 glysoja_047519 glysoja_021632 glysoja_040566 glysoja_018282 glysoja_028959 glysoja_046574 glysoja_024550 glysoja_030431 glysoja_023000 glysoja_025455 glysoja_012797 glysoja_022175 glysoja_000259 glysoja_040642 glysoja_026355 glysoja_027718 glysoja_025913 glysoja_028695 glysoja_039150
glysoja_015013 glysoja_048887 glysoja_008097 glysoja_001776 glysoja_048375 glysoja_015799 glysoja_008284 glysoja_048374 glysoja_000054 glysoja_040857 glysoja_043877 glysoja_003441 glysoja_004065 glysoja_036396 glysoja_001183 glysoja_035679 glysoja_042779 glysoja_027445 glysoja_019825 glysoja_025300 glysoja_011793 glysoja_008997 glysoja_032104 glysoja_046407 glysoja_040703
glysoja_043014 glysoja_010355 glysoja_033689 glysoja_032822 glysoja_013742 glysoja_011810 glysoja_000275 glysoja_020083 glysoja_006261 glysoja_030017 glysoja_048835 glysoja_040908 glysoja_009455 glysoja_030133 glysoja_005215 glysoja_019265 glysoja_015906 glysoja_046168 glysoja_013056 glysoja_026412 glysoja_013327 glysoja_031252 glysoja_014049 glysoja_013694 glysoja_044869
glysoja_037648 glysoja_046253 glysoja_048418 glysoja_003034 glysoja_027037 glysoja_024331 glysoja_042169 glysoja_012379 glysoja_030505 glysoja_034905 glysoja_016389 glysoja_010900 glysoja_046378 glysoja_041891 glysoja_002811 glysoja_040682 glysoja_022112 glysoja_025967 glysoja_009082 glysoja_023196 glysoja_012990 glysoja_027808 glysoja_035212 glysoja_016258 glysoja_048896
glysoja_022355 glysoja_014128 glysoja_046062 glysoja_033130 glysoja_014143 glysoja_035866 glysoja_042310 glysoja_035603 glysoja_008370 glysoja_048864 glysoja_045362 glysoja_025968 glysoja_007482 glysoja_018788 glysoja_004368 glysoja_009954 glysoja_035077 glysoja_049538 glysoja_041402 glysoja_009560 glysoja_017238 glysoja_001135 glysoja_028623 glysoja_029317 glysoja_040790
glysoja_017760 glysoja_041065 glysoja_014162 glysoja_028029 glysoja_001996 glysoja_000699 glysoja_007133 glysoja_025832 glysoja_002719 glysoja_004561 glysoja_000793 glysoja_008898 glysoja_010335 glysoja_008069 glysoja_023310 glysoja_041718 glysoja_021460 glysoja_043704 glysoja_003095 glysoja_047549 glysoja_003218 glysoja_021919 glysoja_043635 glysoja_046552 glysoja_037175
glysoja_018112 glysoja_017722 glysoja_007171 glysoja_033914 glysoja_022710 glysoja_010963 glysoja_027497 glysoja_047145 glysoja_004771 glysoja_041318 glysoja_037675 glysoja_039461 glysoja_045031 glysoja_040370 glysoja_030502 glysoja_049942 glysoja_019151 glysoja_012043 glysoja_000784 glysoja_002201 glysoja_035424 glysoja_010129 glysoja_039413 glysoja_011256 glysoja_019575
glysoja_020232 glysoja_037825 glysoja_001465 glysoja_039990 glysoja_037815 glysoja_045730 glysoja_022262 glysoja_033876 glysoja_047242 glysoja_020445 glysoja_027304 glysoja_049107 glysoja_042452 glysoja_018633 glysoja_027453 glysoja_012199 glysoja_036255 glysoja_023981 glysoja_040882 glysoja_032792 glysoja_042489 glysoja_002692 glysoja_029611 glysoja_025301 glysoja_027860
glysoja_048317 glysoja_045304 glysoja_014630 glysoja_042059 glysoja_017872 glysoja_033468 glysoja_040009 glysoja_032870 glysoja_035204 glysoja_023374 glysoja_013835 glysoja_043973 glysoja_042556 glysoja_027374 glysoja_031818 glysoja_049493 glysoja_042629 glysoja_025123 glysoja_024285 glysoja_048863 glysoja_039218 glysoja_045062 glysoja_036846 glysoja_039191 glysoja_023719
glysoja_042778 glysoja_042075 glysoja_046197 glysoja_041450 glysoja_036587 glysoja_045379 glysoja_008243 glysoja_019490 glysoja_009559 glysoja_050261 glysoja_035959 glysoja_037248 glysoja_018911 glysoja_010873 glysoja_036463 glysoja_047306 glysoja_040635 glysoja_027686 glysoja_047596 glysoja_011058 glysoja_023110 glysoja_003895 glysoja_034962 glysoja_049199 glysoja_022955
glysoja_036659 glysoja_034504 glysoja_002467 glysoja_045807 glysoja_014835 glysoja_043565 glysoja_011133 glysoja_028646 glysoja_038884 glysoja_014245 glysoja_025590 glysoja_017962 glysoja_016312 glysoja_041626 glysoja_031974 glysoja_023426 glysoja_028974 glysoja_029228 glysoja_019905 glysoja_043591 glysoja_039585 glysoja_041954 glysoja_003294 glysoja_028218 glysoja_040853
glysoja_043386 glysoja_037258 glysoja_001099 glysoja_025351 glysoja_021855 glysoja_040565 glysoja_012471 glysoja_044476 glysoja_012150 glysoja_034917 glysoja_043119 glysoja_001803 glysoja_050252 glysoja_043098 glysoja_037527 glysoja_043953 glysoja_021374 glysoja_013155 glysoja_046463 glysoja_042317 glysoja_034680 glysoja_014944 glysoja_045061 glysoja_025688 glysoja_032582
glysoja_016285 glysoja_045641 glysoja_004486 glysoja_026244 glysoja_008812 glysoja_016158 glysoja_006343 glysoja_033448 glysoja_046863 glysoja_049011 glysoja_041889 glysoja_024661 glysoja_025326 glysoja_043549 glysoja_046233 glysoja_008390 glysoja_037332 glysoja_028902 glysoja_012993
